UDP-N-acetyl-alpha-D-glucosamine biosynthesis in Vibrio sinaloensis DSM 21326

Class: Nucleotide-sugar biosynthesis. Proteins placed by automatic annotation (unreviewed entries).

Sub-pathway: UDP-N-acetyl-alpha-D-glucosamine from N-acetyl-alpha-D-glucosamine 1-phosphate
Step 1 of 1: UDP-N-acetylglucosamine diphosphorylase (EC 2.7.7.23); glucosamine-1-phosphate N-acetyltransferase (EC 2.3.1.157). Genes: glmU (VISI1226_16925, E8M4P0)
  N-acetyl-alpha-D-glucosamine 1-phosphate + UTP + H(+) = UDP-N-acetyl-alpha-D-glucosamine + diphosphate [RHEA:13509]
  alpha-D-glucosamine 1-phosphate + acetyl-CoA = N-acetyl-alpha-D-glucosamine 1-phosphate + CoA + H(+) [RHEA:13725]
